RNA processing > messenger ribonucleoparticle (mRNP) export > TREX/THO mRNP trafficking complex > THO subcomplex > component THOC1/HPR1
Phyllostachys edulis, MapMan bin assignment (PLAZA 5.0)

Identifier: 16.10.1.1.1
Parent bin: RNA processing > messenger ribonucleoparticle (mRNP) export > TREX/THO mRNP trafficking complex > THO subcomplex

Genes assigned to this bin (1):
- PH02Gene22715
